Organism: Staphylococcus aureus sub aureus N315, genome GCF_000009645.1 (Bacilli); 8 of 12 orthologous groups of one pathway present.

- RlmH, 23S rRNA pseudoU1915 N3-methylase RlmH (COG1576; EC 2.1.1.177): SA_RS00270 (WP_000704775.1, 159 aa)
  pseudouridine(1915) in 23S rRNA + S-adenosyl-L-methionine = N(3)-methylpseudouridine(1915) in 23S rRNA + S-adenosyl-L-homocysteine + H(+)
- RlmK, 23S rRNA G2069 N7-methylase RlmK or C1962 C5-methylase RlmI (COG1092; EC 2.1.1.264): SA_RS05285 (WP_000685067.1, 390 aa)
  guanosine(2069) in 23S rRNA + S-adenosyl-L-methionine = N(2)-methylguanosine(2069) in 23S rRNA + S-adenosyl-L-homocysteine + H(+)
- RlmL, 23S rRNA G2445 N2-methylase RlmL (COG0116; EC 2.1.1.173): SA_RS07240 (WP_000487154.1, 381 aa)
  guanosine(2445) in 23S rRNA + S-adenosyl-L-methionine = N(2)-methylguanosine(2445) in 23S rRNA + S-adenosyl-L-homocysteine + H(+)
- RlmN, 23S rRNA A2503 and tRNA A37 adenine C2-methylase RlmN (COG0820; EC 2.1.1.192): SA_RS06020 (WP_000626897.1, 364 aa)
  (1) adenosine(2503) in 23S rRNA + 2 reduced [2Fe-2S]-[ferredoxin] + 2 S-adenosyl-L-methionine = 2-methyladenosine(2503) in 23S rRNA + 5'-deoxyadenosine + L-methionine + 2 oxidized [2Fe-2S]-[ferredoxin] + S-adenosyl-L-homocysteine. (2) adenosine(37) in tRNA + 2 reduced [2Fe-2S]-[ferredoxin] + 2 S-adenosyl-L-methionine = 2-methyladenosine(37) in tRNA + 5'-deoxyadenosine + L-methionine + 2 oxidized [2Fe-2S]-[ferredoxin] + S-adenosyl-L-homocysteine
- RlhA, 23S rRNA C2501 and tRNA U34 5'-hydroxylation protein RlhA/YrrN/YrrO (COG0826): SA_RS08120 (WP_000848304.1, 422 aa), SA_RS08125 (WP_000137774.1, 307 aa)
- RluA, 23S rRNA- or tRNA-specific pseudouridine synthase RluA (COG0564; EC 5.4.99.28;EC 5.4.99.29): SA_RS04900 (WP_000669923.1, 284 aa), SA_RS05915 (WP_000451294.1, 305 aa), SA_RS09425 (WP_000669376.1, 273 aa)
  uridine(32) in tRNA = pseudouridine(32) in tRNA; uridine(746) in 23S rRNA = pseudouridine(746) in 23S rRNA
- MrnC, 23S rRNA maturation mini-RNase III (COG1939; EC 3.1.26.-): SA_RS02875 (WP_000370182.1, 134 aa)
- YhaM, 23S rRNA maturation 3'-5' exoribonuclease YhaM (COG3481): SA_RS09380 (WP_001244175.1, 313 aa)
Not found in this genome: RlmE (COG0293), RlmF (COG3129), RlmJ (COG2961), RlmM (COG2933)

Pathway or system: 23S rRNA modification.
